Organism: Tindallia magadiensis. Proteins placed by automatic annotation (unreviewed entries).

Sub-pathway: acetyl-CoA from acetate
Step 1 of 2: acetate kinase (EC 2.7.2.1). Genes: ackA (SAMN05192551_101289, A0A1I3ANN2)
  acetate + ATP = acetyl phosphate + ADP [RHEA:11352]

Pathway: acetyl-CoA biosynthesis (metabolic intermediate biosynthesis) in Tindallia magadiensis.
